A KEGG organism pathway
Organism: Aminobacterium sp. MB27-C1 (Prokaryotes > Bacteria > Synergistota > Aminobacterium)
Derived from the reference map by orthology, which does not show that the pathway is active here.

Reaction sequence 1
Step 1: Carbamoyl phosphate + L-Ornithine => L-Citrulline. Carbamoyl phosphate + L-Ornithine <=> Orthophosphate + L-Citrulline (R01398, EC 2.1.3.3). Catalysed by ornithine carbamoyltransferase: argF (RBH88_05715), RBH88_09845.
Step 2: L-Citrulline + L-Aspartate => N-(L-Arginino)succinate. ATP + L-Citrulline + L-Aspartate <=> AMP + Diphosphate + N-(L-Arginino)succinate (R01954, EC 6.3.4.5). Catalysed by argininosuccinate synthase: RBH88_04500.
Step 3: N-(L-Arginino)succinate => L-Arginine + Fumarate. N-(L-Arginino)succinate <=> Fumarate + L-Arginine (R01086, EC 4.3.2.1). Catalysed by argininosuccinate lyase: argH (RBH88_02265).

Reaction sequence 2 (genes listed for only part of it)
Step 1: Ammonia => L-Glutamine. ATP + L-Glutamate + Ammonia <=> ADP + Orthophosphate + L-Glutamine (R00253, EC 6.3.1.2). Catalysed by glutamine synthetase: RBH88_02790.
Step 2: L-Glutamine => Carbamoyl phosphate. 2 ATP + L-Glutamine + HCO3- + H2O <=> 2 ADP + Orthophosphate + L-Glutamate + Carbamoyl phosphate (R00575, EC 6.3.5.5). Catalysed by carbamoyl-phosphate synthase large subunit: carB (RBH88_08755).
Step 3: Carbamoyl phosphate => L-Citrulline. Reaction R01398 (argF, RBH88_09845), as in step 1 of reaction sequence 1.
Step 4: L-Citrulline => N-(L-Arginino)succinate. Reaction R01954 (RBH88_04500), as in step 2 of reaction sequence 1.
Step 5: N-(L-Arginino)succinate => L-Arginine. Reaction R01086 (argH), as in step 3 of reaction sequence 1.
Step 6: L-Arginine => CO2 + Ammonia. Reaction R13308. No gene is listed for this step.

Further reactions
* N-Acetyl-L-glutamate 5-semialdehyde => N-Acetylornithine. N-Acetylornithine + 2-Oxoglutarate <=> N-Acetyl-L-glutamate 5-semialdehyde + L-Glutamate (R02283, EC 2.6.1.11). Catalysed by acetylornithine/N-succinyldiaminopimelate aminotransferase: RBH88_10950.
* L-Glutamate <=> Ammonia. L-Glutamate + NAD+ + H2O <=> 2-Oxoglutarate + Ammonia + NADH + H+ (R00243, EC 1.4.1.3). Catalysed by glutamate dehydrogenase (NAD(P)+): RBH88_08715.
* Ammonia <=> Carbamoyl phosphate. ATP + Ammonia + HCO3- <=> ADP + Carbamoyl phosphate + H2O (R00150, EC 2.7.2.2). Catalysed by carbamate kinase: arcC (RBH88_09815).
* L-Glutamate <=> Ammonia. L-Glutamate + NADP+ + H2O <=> 2-Oxoglutarate + Ammonia + NADPH + H+ (R00248, EC 1.4.1.3). Catalysed by glutamate dehydrogenase (NAD(P)+): RBH88_08715.
* L-Arginine <=> L-Citrulline. L-Arginine + H2O <=> L-Citrulline + Ammonia (R00552, EC 3.5.3.6). Catalysed by arginine deiminase: RBH88_04130.
* L-Glutamine => Ammonia. L-Glutamine + H2O <=> L-Glutamate + Ammonia (R00256, EC 3.5.1.2, 6.3.5.5). Catalysed by glutaminase: glsA (RBH88_08105); carbamoyl-phosphate synthase large subunit: carB; phosphoribosylformylglycinamidine synthase subunit PurQ / glutaminase: purQ (RBH88_04580).
* 2-Oxoglutarate => L-Glutamate. L-Aspartate + 2-Oxoglutarate <=> Oxaloacetate + L-Glutamate (R00355, EC 2.6.1.1). Catalysed by aspartate aminotransferase: RBH88_04455, RBH88_07840, RBH88_08740.

This pathway is Arginine biosynthesis - Aminobacterium sp. MB27-C1.
KEGG pathway amiz00220
Class: Metabolism > Amino acid metabolism

Modules complete in this genome
* Arginine biosynthesis, ornithine => arginine (M00844)
